Organism: Streptomyces qinzhouensis. Proteins placed by automatic annotation (unreviewed entries).

Sub-pathway: alpha-ribazole from 5,6-dimethylbenzimidazole
Step 1 of 2: nicotinate-nucleotide--dimethylbenzimidazole phosphoribosyltransferase (EC 2.4.2.21). Genes: cobT (FQU76_04560, A0A5B8J662), FQU76_07480 (A0A5B8JGR2)
  5,6-dimethylbenzimidazole + nicotinate beta-D-ribonucleotide = alpha-ribazole 5'-phosphate + nicotinate + H(+) [RHEA:11196]

Pathway: alpha-ribazole biosynthesis (nucleoside biosynthesis) in Streptomyces qinzhouensis.
